# Nonribosomal peptide structures - Bifidobacterium aquikefiricola
KEGG pathway baqk01054
Organism: Bifidobacterium aquikefiricola (Prokaryotes > Bacteria > Actinomycetota > Bifidobacterium)
Derived from the reference map by orthology, which does not show that the pathway is active here.
Only part of this genome's gene assignments is listed here.
Class: Metabolism > Metabolism of terpenoids and polyketides

Genes:
  QN215_06040: amino acid racemase [K01779; EC 5.1.1.13]
